Lipoprotein biosynthesis (diacylglyceryl transfer) in Croceibacterium soli

Class: Protein modification. Proteins placed by automatic annotation (unreviewed entries).

Member: phosphatidylglycerol--prolipoprotein diacylglyceryl transferase (EC 2.5.1.145). Genes: lgt (GRI75_01945, A0A6I4USB0)
  L-cysteinyl-[prolipoprotein] + a 1,2-diacyl-sn-glycero-3-phospho-(1'-sn-glycerol) = an S-1,2-diacyl-sn-glyceryl-L-cysteinyl-[prolipoprotein] + sn-glycerol 1-phosphate + H(+) [RHEA:56712]
